# Carbohydrate metabolism > starch metabolism > biosynthesis > ISA1-ISA2 isoamylase-type starch debranching complex > component ISA2

Organism: Triticum aestivum
Source: MapMan bin assignment (PLAZA 5.0)

Genes assigned to this bin (3):
- LOC123054669 (isoamylase 2, chloroplastic)
- LOC123131609 (isoamylase 2, chloroplastic)
- LOC101290630 (isoamylase 2, chloroplastic)

Identifier: 3.2.2.6.2
Parent bin: Carbohydrate metabolism > starch metabolism > biosynthesis > ISA1-ISA2 isoamylase-type starch debranching complex
